GDP-D-rhamnose biosynthesis

Organism: Panicum hallii ("FIL2")
Source: Plant Reactome R-PHA-1119428

Inferred computationally, by protein orthology, from the curated rice pathway; names of forms and residue numbers follow that pathway's proteins.

Parent pathway: Carbohydrate metabolism

Steps:

Reaction 1: GDP-mannose 4,6-dehydratase
Reaction: GDP-Man [cytosol] => H2O [cytosol] + GDP-4-dehydro-6-deoxy-D-mannose [cytoplasm]
Catalysed by: GDP-mannose 4,6-dehydratase [Golgi membrane], GDP-mannose 4,6-dehydratase activity (EC 4.2.1.47)
Where:
  GDP-Man = GDP-alpha-D-mannose(2-)
  GDP-4-dehydro-6-deoxy-D-mannose = GDP-4-dehydro-6-deoxy-alpha-D-mannose
  GDP-mannose 4,6-dehydratase = any of GQ55_2G310900, GQ55_7G284500, Homologues of GDP-mannose 4,6 dehydratase 2 (LOC_OS06G04620.1), GQ55_1G418600, GQ55_9G506400, GQ55_9G522500, GQ55_9G541700, Homologues of NAD dependent epimerase/dehydratase family protein (LOC_OS06G08810.1), GQ55_2G022100, GQ55_9G522400, GQ55_9G587500
  Homologues of GDP-mannose 4,6 dehydratase 2 (LOC_OS06G04620.1) = any of GQ55_4G345600, GQ55_8G050000
  Homologues of NAD dependent epimerase/dehydratase family protein (LOC_OS06G08810.1) = any of GQ55_4G312300, GQ55_6G238100
Leads on, in another pathway, to: GDP-L-fucose synthase (in GDP-L-fucose biosynthesis I (from GDP-D-mannose))

Members (13): GQ55_1G418600, GQ55_2G022100, GQ55_2G310900, GQ55_4G312300, GQ55_4G345600, GQ55_6G238100, GQ55_7G284500, GQ55_8G050000, GQ55_9G506400, GQ55_9G522400, GQ55_9G522500, GQ55_9G541700, GQ55_9G587500